Organism: Amborella trichopoda
Source: MapMan bin assignment (PLAZA 5.0)

Genes assigned to this bin (1):
- ATR0315G011

MapMan bin: Protein biosynthesis > translation initiation > Pre-Initiation Complex (PIC) module > eIF2 Met-tRNA binding factor activity > eIF2 Met-tRNA binding factor complex > component eIF2-alpha
Identifier: 17.4.1.2.1.1
Parent bin: Protein biosynthesis > translation initiation > Pre-Initiation Complex (PIC) module > eIF2 Met-tRNA binding factor activity > eIF2 Met-tRNA binding factor complex
